Organism: Geodermatophilus sabuli. Proteins placed by automatic annotation (unreviewed entries).

Sub-pathway: CDP-diacylglycerol from sn-glycerol 3-phosphate
Step 3 of 3: phosphatidate cytidylyltransferase (EC 2.7.7.41). Genes: SAMN06893097_11398 (A0A285ELP0), GCU56_06640 (A0A7K3VYW3)
  a 1,2-diacyl-sn-glycero-3-phosphate + CTP + H(+) = a CDP-1,2-diacyl-sn-glycerol + diphosphate [RHEA:16229]

Pathway: CDP-diacylglycerol biosynthesis (phospholipid metabolism) in Geodermatophilus sabuli.
